# Chromatin organisation > nucleosome remodeling > SWI/SNF chromatin remodeling complexes > BAF-type modules > component GLTSCR

Organism: Vanilla planifolia
Source: MapMan bin assignment (PLAZA 5.0)

Genes assigned to this bin (4):
HPP92_006448, HPP92_027983, HPP92_028599, HPP92_028759

Identifier: 12.4.1.2.4
Parent bin: Chromatin organisation > nucleosome remodeling > SWI/SNF chromatin remodeling complexes > BAF-type modules
